Organism: Flavobacterium johnsoniae UW101 ATCC 17061, genome GCF_000016645.1 (Bacteroidota); 1 of 2 orthologous groups of one pathway present.

- AsnB, Asparagine synthetase B (glutamine-hydrolyzing) (COG0367; EC 6.3.5.4): FJOH_RS11725 (WP_012024318.1, 558 aa), FJOH_RS11730 (WP_012024319.1, 537 aa)
Not found in this genome: AsnA (COG2502)

Pathway or system: Asparagine biosynthesis.
